A KEGG organism pathway
Organism: Semicossyphus pulcher (California sheephead) (Eukaryotes > Animals > Fishes > other Teleostei)
The steps and any description are KEGG's general ones. This genome's genes are matched to them by orthology.

Reactions:
- 2-Oxo-3-hydroxy-4-phosphobutanoate <=> O-Phospho-4-hydroxy-L-threonine. O-Phospho-4-hydroxy-L-threonine + 2-Oxoglutarate <=> 2-Oxo-3-hydroxy-4-phosphobutanoate + L-Glutamate (R05085, EC 2.6.1.52). Catalysed by phosphoserine aminotransferase: psat1 (138610508).
- Pyridoxine phosphate => Pyridoxal phosphate. Pyridoxine phosphate + Oxygen <=> Hydrogen peroxide + Pyridoxal phosphate (R00278, EC 1.4.3.5). Catalysed by pyridoxamine 5'-phosphate oxidase: pnpo (138593591).
- Pyridoxal phosphate => Pyridoxal. Pyridoxal phosphate + H2O <=> Pyridoxal + Orthophosphate (R00173, EC 3.1.3.74). Catalysed by pyridoxal phosphatase: pdxp (138610837); pyridoxal phosphate phosphatase PHOSPHO2: phospho2 (138589978).
- Pyridoxal => 4-Pyridoxate. Pyridoxal + Oxygen + H2O <=> 4-Pyridoxate + Hydrogen peroxide (R01709, EC 1.2.3.1). Catalysed by aldehyde oxidase: aox6 (138603360).
- Pyridoxine <=> Pyridoxal. Pyridoxine + Oxygen <=> Pyridoxal + Hydrogen peroxide (R01711, EC 1.4.3.5). Catalysed by pyridoxamine 5'-phosphate oxidase: pnpo.
- Pyridoxine phosphate => Pyridoxine. Pyridoxine + Orthophosphate <=> Pyridoxine phosphate + H2O (R01911, EC 3.1.3.74). Catalysed by pyridoxal phosphatase: pdxp; pyridoxal phosphate phosphatase PHOSPHO2: phospho2.
- Pyridoxamine phosphate => Pyridoxal phosphate. Pyridoxamine phosphate + H2O + Oxygen <=> Pyridoxal phosphate + Ammonia + Hydrogen peroxide (R00277, EC 1.4.3.5). Catalysed by pyridoxamine 5'-phosphate oxidase: pnpo.
- Pyridoxamine <=> Pyridoxal. Pyridoxamine + H2O + Oxygen <=> Pyridoxal + Ammonia + Hydrogen peroxide (R01710, EC 1.4.3.5). Catalysed by pyridoxamine 5'-phosphate oxidase: pnpo.
- Pyridoxamine phosphate => Pyridoxamine. Pyridoxamine + Orthophosphate <=> Pyridoxamine phosphate + H2O (R02494, EC 3.1.3.74). Catalysed by pyridoxal phosphatase: pdxp; pyridoxal phosphate phosphatase PHOSPHO2: phospho2.

This pathway is Vitamin B6 metabolism - Semicossyphus pulcher (California sheephead).
KEGG pathway spul00750
Class: Metabolism > Metabolism of cofactors and vitamins
